A KEGG organism pathway
Organism: Rhodococcus koreensis (Prokaryotes > Bacteria > Actinomycetota > Rhodococcus)
Derived from the reference map by orthology, which does not show that the pathway is active here.

## Reaction sequence 1
Step 1: D-Fructose 6-phosphate => D-Glucosamine 6-phosphate. L-Glutamine + D-Fructose 6-phosphate <=> L-Glutamate + D-Glucosamine 6-phosphate (R00768, EC 2.6.1.16). Catalysed by glutamine---fructose-6-phosphate transaminase (isomerizing): glmS (JWS14_33645).
Step 2: D-Glucosamine 6-phosphate <=> alpha-D-Glucosamine 1-phosphate. alpha-D-Glucosamine 1-phosphate <=> D-Glucosamine 6-phosphate (R02060, EC 5.4.2.10). Catalysed by phosphoglucosamine mutase: JWS14_33620.
Step 3: alpha-D-Glucosamine 1-phosphate => N-Acetyl-alpha-D-glucosamine 1-phosphate. Acetyl-CoA + alpha-D-Glucosamine 1-phosphate <=> CoA + N-Acetyl-alpha-D-glucosamine 1-phosphate (R05332, EC 2.3.1.157). Catalysed by bifunctional UDP-N-acetylglucosamine pyrophosphorylase / glucosamine-1-phosphate N-acetyltransferase: glmU (JWS14_31325).
Step 4: N-Acetyl-alpha-D-glucosamine 1-phosphate => UDP-N-acetyl-alpha-D-glucosamine. UTP + N-Acetyl-alpha-D-glucosamine 1-phosphate <=> Diphosphate + UDP-N-acetyl-alpha-D-glucosamine (R00416, EC 2.7.7.23). Catalysed by bifunctional UDP-N-acetylglucosamine pyrophosphorylase / glucosamine-1-phosphate N-acetyltransferase: glmU.
Step 5: UDP-N-acetyl-alpha-D-glucosamine => UDP-N-acetyl-3-(1-carboxyvinyl)-D-glucosamine. Phosphoenolpyruvate + UDP-N-acetyl-alpha-D-glucosamine <=> UDP-N-acetyl-3-(1-carboxyvinyl)-D-glucosamine + Orthophosphate (R00660, EC 2.5.1.7). Catalysed by UDP-N-acetylglucosamine 1-carboxyvinyltransferase: murA (JWS14_07565).
Step 6: UDP-N-acetyl-3-(1-carboxyvinyl)-D-glucosamine => UDP-N-acetylmuramate. UDP-N-acetylmuramate + NAD+ <=> UDP-N-acetyl-3-(1-carboxyvinyl)-D-glucosamine + NADH + H+ (R03191, EC 1.3.1.98). Catalysed by UDP-N-acetylmuramate dehydrogenase: JWS14_10660. Alternatively: UDP-N-acetylmuramate + NADP+ <=> UDP-N-acetyl-3-(1-carboxyvinyl)-D-glucosamine + NADPH + H+ (R03192, EC 1.3.1.98). Catalysed by UDP-N-acetylmuramate dehydrogenase: JWS14_10660.

## Reaction sequence 2
Step 1: alpha-D-Glucose => alpha-D-Glucose 6-phosphate. ATP + alpha-D-Glucose <=> ADP + alpha-D-Glucose 6-phosphate (R01786, EC 2.7.1.2). Catalysed by glucokinase: JWS14_05795, JWS14_06990, JWS14_23200, JWS14_28420. Alternatively: Polyphosphate + alpha-D-Glucose <=> Polyphosphate + alpha-D-Glucose 6-phosphate (R02189, EC 2.7.1.63). Catalysed by polyphosphate glucokinase: JWS14_36790.
Step 2: alpha-D-Glucose 6-phosphate <=> D-Glucose 1-phosphate. D-Glucose 1-phosphate <=> alpha-D-Glucose 6-phosphate (R00959, EC 5.4.2.2). Catalysed by phosphoglucomutase: JWS14_34815.
Step 3: D-Glucose 1-phosphate <=> UDP-glucose. UTP + D-Glucose 1-phosphate <=> Diphosphate + UDP-glucose (R00289, EC 2.7.7.9). Catalysed by UTP--glucose-1-phosphate uridylyltransferase: JWS14_30845.

## Reaction sequence 3
Step 1: D-Fructose 6-phosphate <=> D-Mannose 6-phosphate. D-Mannose 6-phosphate <=> D-Fructose 6-phosphate (R00772, EC 5.3.1.8). Catalysed by mannose-6-phosphate isomerase: manA (JWS14_34355).
Step 2: D-Mannose 6-phosphate <=> D-Mannose 1-phosphate (R01818, EC 5.4.2.8). Catalysed by phosphomannomutase: JWS14_34045, JWS14_34345.
Step 3: D-Mannose 1-phosphate <=> GDP-mannose. GTP + D-Mannose 1-phosphate <=> Diphosphate + GDP-mannose (R00885, EC 2.7.7.13). Catalysed by mannose-1-phosphate guanylyltransferase: JWS14_34310.

## Reaction sequence 4
Step 1: alpha-D-Galactose => alpha-D-Galactose 1-phosphate. ATP + alpha-D-Galactose <=> ADP + alpha-D-Galactose 1-phosphate (R01092, EC 2.7.1.6). Catalysed by galactokinase: galK (JWS14_30075).
Step 2: alpha-D-Galactose 1-phosphate <=> UDP-alpha-D-galactose. UDP-glucose + alpha-D-Galactose 1-phosphate <=> D-Glucose 1-phosphate + UDP-alpha-D-galactose (R00955, EC 2.7.7.12). Catalysed by UDPglucose--hexose-1-phosphate uridylyltransferase: galT (JWS14_30080).

## Reaction sequence 5
Step 1: UDP-glucose <=> UDP-alpha-D-galactose (R00291, EC 5.1.3.2). Catalysed by UDP-glucose 4-epimerase: JWS14_10510, galE (JWS14_30065), galE (JWS14_36715).
Step 2: UDP-alpha-D-galactose <=> UDP-alpha-D-galactofuranose (R00505, EC 5.4.99.9). Catalysed by UDP-galactopyranose mutase: glf (JWS14_22170).

## Further reactions
- UDP-glucose => UDP-glucuronate. UDP-glucose + H2O + 2 NAD+ <=> UDP-glucuronate + 2 NADH + 2 H+ (R00286, EC 1.1.1.22). Catalysed by UDPglucose 6-dehydrogenase: JWS14_29855, JWS14_29915, JWS14_49295.
- D-Glucosamine 6-phosphate => D-Fructose 6-phosphate. D-Glucosamine 6-phosphate + H2O <=> D-Fructose 6-phosphate + Ammonia (R00765, EC 3.5.99.6). Catalysed by glucosamine-6-phosphate deaminase: nagB (JWS14_07930).
- N-Acetyl-D-glucosamine 6-phosphate => D-Glucosamine 6-phosphate. N-Acetyl-D-glucosamine 6-phosphate + H2O <=> D-Glucosamine 6-phosphate + Acetate (R02059, EC 3.5.1.25). Catalysed by N-acetylglucosamine-6-phosphate deacetylase: JWS14_07935.
- N-Acetyl-D-glucosamine => N-Acetyl-D-glucosamine 6-phosphate. Protein N(pi)-phospho-L-histidine + N-Acetyl-D-glucosamine <=> Protein histidine + N-Acetyl-D-glucosamine 6-phosphate (R05199, EC 2.7.1.193). Catalysed by sugar PTS system EIIA component: JWS14_07960; N-acetylglucosamine PTS system EIICBA or EIICB component: JWS14_07950.
- Chitobiose => N-Acetyl-D-glucosamine. Chitobiose + H2O <=> 2 N-Acetyl-D-glucosamine (R00022, EC 3.2.1.52). Catalysed by beta-N-acetylhexosaminidase: JWS14_28475.
- N-Acetylmuramate => N-Acetylmuramic acid 6-phosphate. N-Acetylmuramate + Protein N(pi)-phospho-L-histidine <=> N-Acetylmuramic acid 6-phosphate + Protein histidine (R08559, EC 2.7.1.192). Catalysed by sugar PTS system EIIA component: JWS14_07960.
- alpha-D-Glucose 6-phosphate <=> beta-D-Fructose 6-phosphate (R02740, EC 5.3.1.9). Catalysed by glucose-6-phosphate isomerase: pgi (JWS14_16830), pgi (JWS14_30530), pgi (JWS14_40340), pgi (JWS14_41270), pgi (JWS14_43450).
- alpha-D-Glucose 6-phosphate <=> D-Fructose 6-phosphate (R13199, EC 5.3.1.9). Catalysed by glucose-6-phosphate isomerase: pgi.
- D-Glucose 1-phosphate <=> ADP-glucose. ATP + D-Glucose 1-phosphate <=> Diphosphate + ADP-glucose (R00948, EC 2.7.7.27). Catalysed by glucose-1-phosphate adenylyltransferase: glgC (JWS14_32625).
- D-Glucose 1-phosphate <=> CDP-glucose. CTP + D-Glucose 1-phosphate <=> Diphosphate + CDP-glucose (R00956, EC 2.7.7.33). Catalysed by glucose-1-phosphate cytidylyltransferase: JWS14_31445.
- D-Glucose 1-phosphate => dTDP-glucose. dTTP + D-Glucose 1-phosphate <=> Diphosphate + dTDP-glucose (R02328, EC 2.7.7.24). Catalysed by glucose-1-phosphate thymidylyltransferase: rfbA (JWS14_22370).
- UDP-L-arabinose <=> UDP-L-arabinofuranose (R09009, EC 5.4.99.9). Catalysed by UDP-galactopyranose mutase: glf.
- GDP-mannose => GDP-D-mannuronate. GDP-mannose + H2O + 2 NAD+ <=> GDP-D-mannuronate + 2 NADH + 2 H+ (R00880, EC 1.1.1.132). Catalysed by GDP-mannose 6-dehydrogenase: JWS14_31405.
- D-Fructose => D-Fructose 6-phosphate. ATP + D-Fructose <=> ADP + D-Fructose 6-phosphate (R00760, EC 2.7.1.4). Catalysed by fructokinase: JWS14_14790, JWS14_40670.
- D-Glucose => alpha-D-Glucose 6-phosphate. Protein N(pi)-phospho-L-histidine + D-Glucose <=> Protein histidine + alpha-D-Glucose 6-phosphate (R02738, EC 2.7.1.199). Catalysed by sugar PTS system EIIA component: JWS14_07960.

## Compounds on the reference map, across all species
UDP-glucose; D-Glucose; UDP-N-acetyl-alpha-D-glucosamine; UDP-alpha-D-galactose; D-Fructose 6-phosphate; D-Fructose; GDP-mannose; D-Glucose 1-phosphate; N-Acetyl-D-glucosamine; D-Mannose; UDP-glucuronate; D-Xylose; UDP-D-xylose; D-Glucuronate; UDP-N-acetyl-D-galactosamine; D-Arabinose; L-Arabinose; alpha-D-Glucose; D-Mannose 6-phosphate; GDP-L-fucose; D-Glucosamine; D-Galacturonate; D-Glucosamine 6-phosphate; N-Acetyl-D-glucosamine 6-phosphate; GDP-glucose; alpha-D-Galactose 1-phosphate; Chitin; ADP-glucose; CDP-glucose; UDP-D-galacturonate; D-Mannose 1-phosphate; N-Acetyl-D-mannosamine; alpha-D-Glucose 6-phosphate; Pectin; Chitosan; dTDP-glucose; UDP-L-arabinose; GDP-D-mannuronate; alpha-D-Galactose; L-Fucose; UDP-N-acetylmuramate; N-Acetyl-D-galactosamine; UDP-N-acetyl-D-mannosamine; UDP-apiose; Chitobiose; D-Galactosamine; GDP-L-galactose; 1,4-beta-D-Xylan; Arabinan; N-Acetylmuramate; L-Fucose 1-phosphate; UDP-alpha-D-galactofuranose; alpha-D-Xylose 1-phosphate; beta-L-Arabinose 1-phosphate; 1-Phospho-alpha-D-galacturonate; N-Acetyl-D-mannosamine 6-phosphate; N-Acetyl-alpha-D-glucosamine 1-phosphate; UDP-N-acetyl-3-(1-carboxyvinyl)-D-glucosamine; D-Glucuronate 1-phosphate; D-Glucosaminide; alpha-D-Glucosamine 1-phosphate; N-Acetyl-D-galactosamine 6-phosphate; D-Galactosamine 6-phosphate; UDP-6-sulfoquinovose; GDP-L-gulose; alpha-D-Arabinopyranose 1-phosphate; N-Acetylmuramic acid 6-phosphate; GDP-D-arabinopyranose; N-Acetyl-alpha-D-galactosamine 1-phosphate; UDP-L-arabinofuranose; 1,6-Anhydro-N-acetyl-beta-muramate; N-Acetylmuramic acid alpha-1-phosphate; alpha-D-Galactosamine 1-phosphate

This pathway is Amino sugar and nucleotide sugar metabolism - Rhodococcus koreensis.
KEGG pathway rko00520
Class: Metabolism > Glycan biosynthesis and metabolism

## Modules complete in this genome
- UDP-Glc biosynthesis, Glc => UDP-Glc (M00549)
- UDP-Gal biosynthesis, Gal => UDP-Gal (M00554)
- UDP-GlcNAc biosynthesis, prokaryotes, Fru-6P => UDP-GlcNAc (M00909)
- UDP-MurNAc biosynthesis, Fru-6P => UDP-MurNAc (M00995)
- UDP-Galf biosynthesis, UDP-Glc => UDP-Galf (M01004)
- GDP-Man biosynthesis, Fru-6P => GDP-Man (M01000)

## Related pathways
- Glycolysis / Gluconeogenesis; Pentose and glucuronate interconversions; Fructose and mannose metabolism; Galactose metabolism; Ascorbate and aldarate metabolism; Starch and sucrose metabolism; Streptomycin biosynthesis; Polyketide sugar unit biosynthesis; Acarbose and validamycin biosynthesis; Biosynthesis of various nucleotide sugars; Peptidoglycan biosynthesis
